methionine metabolism (PW123814)

Organism: Caenorhabditis elegans
Category: Metabolic

Description
The pathway of one-carbon metabolism is central to the synthesis of purine nucleotides, thymidylate, glycine, and methionine. The enzymes that catalyze interconversions of the pathway intermediates are highly conserved across the three domains of life

Reactions among these elements
1. Homocysteine + 5-Methyltetrahydrofolic acid => L-Methionine + Tetrahydrofolic acid; catalysed by methionine synthase, Methionine synthase (metr-1)
2. Homocysteine +  N5-methyl--tetrahydropteroyl tri-L-glutamate => L-Methionine + Tetrahydropteroyltri-L-glutamate; catalysed by methionine synthase

Proteins
Methionine synthase; 5-methyltetrahydropteroyltriglutamate--homocysteine methyltransferase

Genes in the diagram
metH, metE

Compounds and other labels in the diagram
5,10-Methylene-THF; 5-Methyltetrahydrofolic acid; Homocysteine; L-Methionine;  N5-methyl--tetrahydropteroyl tri-L-glutamate; NAD; NADH; Tetrahydrofolic acid; Tetrahydropteroyltri-L-glutamate